Organism: Raphanus raphanistrum
Source: PlantRegMap (part 1 of 2)
Method: promoter scan with the factor's binding motif, no further support

Genes with the motif in their promoter (4111):
RrC10005_p2 RrC10008_p1 RrC1000_p2 RrC10016_p1 RrC1001_p5 RrC10038_p1 RrC1003_p7 RrC10044_p2 RrC10046_p1 RrC1005_p2 RrC10062_p1 RrC10075_p1 RrC10079_p5 RrC1007_p4 RrC10087_p1 RrC10087_p2 RrC10090_p1 RrC100_p4 RrC10100_p1 RrC10101_p1 RrC10108_p1 RrC10109_p1 RrC10116_p1 RrC10127_p4 RrC10136_p1
RrC1014_p2 RrC1014_p4 RrC10164_p1 RrC10181_p1 RrC10185_p2 RrC1018_p2 RrC1018_p4 RrC10194_p2 RrC1019_p2 RrC1019_p3 RrC101_p7 RrC1020_p4 RrC10214_p2 RrC10228_p1 RrC10234_p1 RrC10234_p2 RrC10236_p2 RrC10240_p1 RrC10242_p1 RrC10244_p1 RrC10253_p1 RrC10253_p2 RrC10259_p2 RrC1026_p3 RrC1026_p4
RrC10274_p1 RrC10285_p3 RrC10296_p1 RrC10298_p2 RrC1029_p1 RrC102_p6 RrC10305_p1 RrC10307_p1 RrC1030_p2 RrC10316_p1 RrC10326_p1 RrC10330_p1 RrC10332_p1 RrC1033_p1 RrC10342_p1 RrC10345_p1 RrC10347_p1 RrC10348_p1 RrC10350_p1 RrC1035_p3 RrC10363_p1 RrC10367_p1 RrC1036_p3 RrC10371_p1 RrC10371_p2
RrC10376_p3 RrC1037_p5 RrC1038_p2 RrC1038_p5 RrC10391_p2 RrC10395_p1 RrC10401_p3 RrC10405_p1 RrC10405_p2 RrC10408_p1 RrC1042_p2 RrC10438_p2 RrC10438_p3 RrC10452_p1 RrC10457_p1 RrC1046_p5 RrC1046_p7 RrC10473_p2 RrC1047_p1 RrC1048_p3 RrC10490_p1 RrC10494_p1 RrC1049_p1 RrC1049_p6 RrC10506_p1
RrC1050_p1 RrC1050_p4 RrC10510_p1 RrC1051_p2 RrC1051_p4 RrC1051_p5 RrC10521_p3 RrC10528_p1 RrC10536_p1 RrC1053_p5 RrC10550_p1 RrC10560_p1 RrC10585_p2 RrC10603_p1 RrC1060_p3 RrC1061_p3 RrC10626_p2 RrC10627_p1 RrC10630_p1 RrC10647_p2 RrC10649_p1 RrC10654_p3 RrC10658_p3 RrC10661_p2 RrC10665_p1
RrC10666_p1 RrC10678_p1 RrC10679_p1 RrC1067_p6 RrC1069_p1 RrC106_p2 RrC106_p3 RrC10700_p2 RrC10706_p2 RrC10720_p1 RrC10727_p1 RrC10733_p1 RrC10739_p1 RrC1073_p1 RrC1073_p2 RrC1074_p1 RrC10753_p1 RrC1075_p2 RrC10770_p1 RrC1077_p3 RrC10803_p1 RrC10824_p1 RrC1082_p2 RrC10832_p1 RrC1083_p1
RrC10844_p1 RrC10847_p1 RrC10850_p3 RrC10857_p1 RrC1085_p4 RrC10864_p2 RrC10872_p1 RrC1087_p2 RrC1087_p3 RrC10882_p1 RrC10883_p2 RrC10888_p2 RrC1088_p1 RrC1088_p5 RrC10890_p3 RrC10895_p1 RrC1089_p3 RrC108_p1 RrC10922_p1 RrC10929_p2 RrC10929_p3 RrC1092_p2 RrC1092_p3 RrC10935_p1 RrC10937_p1
RrC1093_p1 RrC1093_p2 RrC1093_p3 RrC1095_p4 RrC10971_p2 RrC1097_p3 RrC10982_p1 RrC10993_p1 RrC10998_p3 RrC1099_p3 RrC11005_p1 RrC1100_p3 RrC11010_p1 RrC11011_p1 RrC1101_p2 RrC11023_p1 RrC11030_p3 RrC1103_p2 RrC11043_p2 RrC1105_p2 RrC11070_p1 RrC11074_p1 RrC11084_p1 RrC11096_p1 RrC110_p11
RrC110_p4 RrC110_p8 RrC11100_p1 RrC1110_p7 RrC11112_p3 RrC11120_p2 RrC11125_p1 RrC11136_p1 RrC11149_p1 RrC1115_p2 RrC11169_p1 RrC1117_p1 RrC11186_p1 RrC111_p1 RrC111_p10 RrC111_p3 RrC11205_p2 RrC1120_p2 RrC11213_p1 RrC1121_p7 RrC11220_p1 RrC11248_p1 RrC1124_p2 RrC1124_p3 RrC1124_p5
RrC11259_p2 RrC1125_p3 RrC1126_p5 RrC11282_p1 RrC11282_p2 RrC1128_p3 RrC1128_p4 RrC1128_p6 RrC112_p2 RrC1130_p5 RrC11311_p1 RrC11320_p1 RrC11320_p4 RrC11325_p1 RrC1132_p2 RrC11332_p1 RrC1133_p1 RrC1134_p1 RrC1135_p1 RrC11378_p1 RrC11379_p1 RrC11383_p1 RrC11388_p1 RrC11412_p1 RrC11413_p2
RrC11417_p1 RrC11426_p1 RrC11446_p1 RrC11448_p1 RrC1145_p2 RrC1145_p3 RrC1146_p2 RrC11475_p1 RrC1147_p2 RrC1147_p3 RrC11482_p1 RrC11485_p2 RrC11488_p3 RrC1148_p4 RrC11491_p1 RrC11494_p2 RrC114_p3 RrC11510_p1 RrC11528_p1 RrC1152_p2 RrC1152_p3 RrC1152_p5 RrC11530_p1 RrC11530_p2 RrC11536_p1
RrC1153_p6 RrC11541_p2 RrC11553_p1 RrC1156_p6 RrC11574_p3 RrC11579_p1 RrC11587_p2 RrC1159_p3 RrC115_p6 RrC11614_p1 RrC11618_p1 RrC11645_p1 RrC11649_p1 RrC11656_p1 RrC1165_p6 RrC1167_p1 RrC1167_p5 RrC11681_p1 RrC1168_p1 RrC116_p4 RrC116_p6 RrC116_p9 RrC11700_p2 RrC11708_p1 RrC11708_p2
RrC11712_p1 RrC11713_p1 RrC11732_p1 RrC1173_p2 RrC11741_p2 RrC1176_p1 RrC1176_p3 RrC1177_p1 RrC11784_p1 RrC11794_p1 RrC11795_p1 RrC11795_p2 RrC11798_p1 RrC1179_p2 RrC1179_p5 RrC117_p1 RrC11800_p1 RrC11812_p1 RrC1181_p4 RrC11821_p2 RrC11827_p4 RrC1182_p2 RrC11835_p1 RrC11838_p1 RrC1183_p1
RrC1183_p3 RrC1183_p5 RrC1184_p3 RrC1184_p4 RrC11852_p1 RrC11854_p1 RrC11855_p1 RrC1185_p1 RrC11865_p1 RrC1186_p2 RrC11885_p2 RrC1188_p1 RrC11895_p1 RrC1189_p1 RrC11909_p2 RrC1190_p2 RrC11914_p1 RrC1192_p4 RrC11935_p2 RrC11938_p1 RrC1193_p2 RrC11958_p1 RrC11958_p2 RrC1195_p1 RrC1196_p4
RrC11971_p1 RrC11971_p2 RrC1197_p1 RrC1197_p5 RrC11980_p1 RrC11987_p1 RrC1198_p5 RrC1198_p6 RrC11993_p2 RrC119_p5 RrC11_p12 RrC11_p13 RrC11_p18 RrC11_p9 RrC12015_p2 RrC1201_p1 RrC12036_p1 RrC1203_p3 RrC1205_p1 RrC12067_p1 RrC12073_p2 RrC12092_p1 RrC120_p9 RrC12102_p1 RrC12106_p2
RrC12116_p2 RrC1212_p5 RrC12135_p3 RrC12146_p1 RrC1214_p1 RrC1214_p2 RrC12153_p1 RrC1215_p2 RrC12165_p1 RrC1217_p5 RrC1217_p6 RrC12181_p1 RrC12182_p2 RrC12189_p1 RrC12199_p2 RrC121_p1 RrC121_p12 RrC121_p3 RrC121_p4 RrC121_p6 RrC12214_p1 RrC12216_p1 RrC12218_p1 RrC12283_p3 RrC12290_p1
RrC12321_p1 RrC12333_p2 RrC12335_p1 RrC12336_p2 RrC1233_p7 RrC1234_p1 RrC1234_p2 RrC1234_p4 RrC1235_p4 RrC12379_p1 RrC12390_p1 RrC12396_p2 RrC1239_p1 RrC123_p1 RrC12401_p1 RrC12418_p1 RrC1241_p2 RrC12439_p1 RrC1243_p2 RrC1244_p3 RrC12451_p1 RrC1245_p1 RrC12460_p1 RrC1246_p6 RrC12480_p1
RrC12488_p1 RrC12494_p1 RrC124_p1 RrC12505_p1 RrC12506_p2 RrC1250_p1 RrC12510_p2 RrC12510_p3 RrC12512_p1 RrC12516_p2 RrC12517_p1 RrC1252_p2 RrC12540_p1 RrC12540_p2 RrC12549_p2 RrC1254_p1 RrC12555_p1 RrC12555_p2 RrC12580_p2 RrC1259_p5 RrC125_p8 RrC12614_p1 RrC1263_p4 RrC1264_p1 RrC12650_p2
RrC12661_p1 RrC1267_p1 RrC1268_p4 RrC12690_p2 RrC126_p7 RrC1270_p2 RrC1271_p2 RrC1271_p4 RrC1273_p2 RrC1273_p5 RrC12742_p1 RrC12745_p1 RrC12761_p3 RrC12771_p1 RrC1277_p2 RrC12783_p1 RrC12792_p1 RrC1279_p3 RrC127_p3 RrC127_p7 RrC12803_p2 RrC1281_p5 RrC1282_p3 RrC1282_p4 RrC1282_p5
RrC1282_p6 RrC12835_p1 RrC1283_p1 RrC1284_p7 RrC12857_p1 RrC1285_p1 RrC12868_p1 RrC12884_p1 RrC12888_p2 RrC128_p2 RrC128_p3 RrC128_p5 RrC12923_p1 RrC1292_p2 RrC12960_p1 RrC1296_p1 RrC1297_p3 RrC12986_p1 RrC12988_p1 RrC1299_p4 RrC129_p8 RrC1300_p1 RrC13010_p1 RrC13029_p1 RrC1303_p2
RrC13062_p1 RrC13064_p2 RrC1307_p7 RrC1308_p4 RrC1309_p4 RrC13100_p1 RrC1310_p5 RrC1310_p6 RrC13111_p1 RrC13118_p1 RrC1311_p1 RrC1311_p3 RrC13121_p1 RrC13126_p1 RrC13129_p1 RrC1313_p4 RrC13149_p2 RrC13153_p1 RrC13155_p1 RrC1315_p3 RrC13165_p2 RrC13169_p1 RrC1317_p4 RrC131_p6 RrC131_p8
RrC13205_p1 RrC13208_p2 RrC1321_p3 RrC13222_p1 RrC13239_p1 RrC1323_p1 RrC13242_p1 RrC13261_p3 RrC13267_p1 RrC1326_p2 RrC13274_p2 RrC1328_p6 RrC132_p1 RrC132_p2 RrC13312_p1 RrC13317_p1 RrC13325_p2 RrC13331_p1 RrC13338_p3 RrC1333_p5 RrC1334_p1 RrC13350_p1 RrC1336_p2 RrC1337_p1 RrC1337_p5
RrC13402_p2 RrC13419_p1 RrC1342_p3 RrC1344_p4 RrC1345_p2 RrC1346_p1 RrC1346_p3 RrC13472_p2 RrC1347_p1 RrC13510_p1 RrC1351_p6 RrC13522_p1 RrC1352_p2 RrC13538_p1 RrC13544_p1 RrC13554_p1 RrC1356_p2 RrC13586_p1 RrC1358_p1 RrC13595_p2 RrC1359_p2 RrC135_p1 RrC13606_p1 RrC1360_p2 RrC13619_p1
RrC1361_p2 RrC1363_p4 RrC13641_p1 RrC1364_p5 RrC13650_p1 RrC13658_p1 RrC1365_p3 RrC13663_p1 RrC13667_p1 RrC1366_p3 RrC1366_p4 RrC13671_p1 RrC13679_p1 RrC13688_p2 RrC1369_p2 RrC136_p8 RrC1370_p3 RrC13721_p1 RrC1372_p2 RrC1372_p6 RrC1375_p3 RrC13761_p1 RrC13766_p2 RrC1376_p2 RrC137_p4
RrC137_p7 RrC137_p9 RrC13806_p1 RrC13818_p2 RrC13825_p2 RrC1384_p2 RrC13862_p2 RrC13873_p1 RrC13874_p1 RrC13886_p2 RrC1388_p2 RrC1388_p3 RrC13891_p1 RrC13891_p2 RrC13897_p1 RrC1389_p3 RrC138_p2 RrC138_p4 RrC138_p5 RrC138_p7 RrC138_p8 RrC13900_p1 RrC13909_p1 RrC1390_p2 RrC1390_p3
RrC1390_p4 RrC13928_p1 RrC13965_p1 RrC13969_p2 RrC1398_p2 RrC139_p4 RrC13_p10 RrC13_p11 RrC13_p6 RrC14006_p2 RrC14019_p2 RrC1401_p4 RrC1402_p2 RrC1402_p4 RrC1406_p1 RrC1406_p2 RrC1406_p5 RrC14072_p1 RrC14077_p1 RrC14087_p1 RrC14088_p1 RrC14090_p1 RrC14090_p2 RrC14104_p2 RrC14127_p2
RrC1412_p2 RrC1412_p3 RrC14135_p1 RrC14140_p1 RrC14146_p2 RrC1414_p3 RrC1415_p3 RrC1415_p5 RrC14168_p2 RrC1416_p3 RrC14186_p3 RrC1418_p1 RrC14191_p2 RrC14200_p1 RrC14207_p1 RrC14215_p2 RrC1421_p2 RrC1421_p3 RrC14225_p1 RrC14237_p1 RrC14257_p1 RrC14265_p1 RrC14269_p1 RrC14270_p1 RrC1427_p1
RrC14285_p1 RrC14287_p2 RrC14297_p1 RrC14297_p2 RrC142_p1 RrC14309_p1 RrC14317_p1 RrC1431_p3 RrC1431_p4 RrC14324_p2 RrC1432_p5 RrC14358_p1 RrC14373_p1 RrC14377_p1 RrC1439_p1 RrC1440_p1 RrC1441_p1 RrC14433_p1 RrC14437_p2 RrC1443_p6 RrC14441_p1 RrC1444_p2 RrC14454_p1 RrC14457_p1 RrC14458_p1
RrC1445_p2 RrC14460_p1 RrC1446_p4 RrC14488_p2 RrC14489_p2 RrC1448_p1 RrC14495_p1 RrC1449_p1 RrC14503_p1 RrC1450_p3 RrC14518_p1 RrC14523_p1 RrC14530_p1 RrC14531_p1 RrC14534_p1 RrC14546_p1 RrC1454_p1 RrC1454_p5 RrC1454_p7 RrC14553_p1 RrC1455_p1 RrC14588_p1 RrC1459_p2 RrC14626_p1 RrC14648_p1
RrC14652_p1 RrC14656_p1 RrC14656_p2 RrC14659_p1 RrC1468_p1 RrC14711_p1 RrC14716_p1 RrC14717_p1 RrC1472_p4 RrC14731_p1 RrC14736_p1 RrC1473_p4 RrC14740_p1 RrC14741_p2 RrC14763_p2 RrC14767_p2 RrC1476_p5 RrC14779_p2 RrC1477_p1 RrC1477_p6 RrC1479_p1 RrC14827_p1 RrC14827_p2 RrC14844_p1 RrC14880_p1
RrC14882_p2 RrC14897_p2 RrC148_p1 RrC148_p3 RrC148_p4 RrC1490_p6 RrC14919_p1 RrC1491_p2 RrC14922_p1 RrC14929_p1 RrC1492_p1 RrC1492_p3 RrC1495_p3 RrC14960_p1 RrC14961_p1 RrC14962_p2 RrC14970_p1 RrC1498_p5 RrC14992_p1 RrC14_p14 RrC14_p15 RrC14_p2 RrC15001_p1 RrC15012_p1 RrC15031_p2
RrC15064_p1 RrC1508_p1 RrC1508_p4 RrC15097_p2 RrC150_p4 RrC150_p5 RrC15106_p1 RrC15109_p1 RrC15134_p2 RrC15145_p1 RrC1514_p4 RrC15157_p1 RrC1516_p5 RrC1516_p6 RrC15175_p1 RrC15176_p1 RrC1519_p1 RrC1519_p2 RrC15207_p1 RrC1522_p1 RrC15235_p1 RrC15236_p1 RrC1523_p2 RrC15257_p2 RrC1525_p5
RrC1526_p3 RrC15281_p2 RrC1528_p4 RrC15303_p1 RrC15309_p2 RrC1530_p1 RrC15312_p1 RrC15317_p1 RrC1531_p6 RrC1534_p3 RrC1534_p4 RrC1535_p2 RrC1537_p1 RrC1539_p4 RrC1539_p5 RrC153_p2 RrC153_p6 RrC153_p8 RrC15407_p1 RrC1543_p1 RrC15440_p1 RrC1544_p5 RrC1544_p6 RrC15452_p2 RrC15458_p1
RrC1545_p1 RrC1545_p4 RrC15477_p1 RrC15486_p1 RrC1548_p1 RrC1548_p4 RrC15497_p1 RrC154_p9 RrC15515_p1 RrC15518_p1 RrC15522_p1 RrC1553_p5 RrC15544_p1 RrC15551_p2 RrC15555_p1 RrC1555_p4 RrC15565_p1 RrC15576_p1 RrC15589_p1 RrC15590_p1 RrC155_p2 RrC1561_p2 RrC15621_p2 RrC15623_p1 RrC15626_p2
RrC15635_p1 RrC15637_p1 RrC1563_p3 RrC15646_p1 RrC15658_p1 RrC15661_p1 RrC15693_p1 RrC1569_p1 RrC1569_p2 RrC15700_p1 RrC1572_p3 RrC15734_p1 RrC1573_p1 RrC15748_p2 RrC1574_p3 RrC1576_p1 RrC1577_p3 RrC1577_p6 RrC15780_p1 RrC15786_p1 RrC1579_p2 RrC157_p1 RrC1580_p4 RrC15818_p1 RrC1582_p1
RrC1583_p3 RrC1585_p2 RrC1585_p3 RrC1586_p5 RrC1589_p3 RrC158_p5 RrC158_p6 RrC1590_p1 RrC15910_p1 RrC15916_p1 RrC15917_p1 RrC1591_p1 RrC15927_p1 RrC1592_p1 RrC15946_p2 RrC1594_p3 RrC15962_p1 RrC15962_p2 RrC15993_p1 RrC159_p8 RrC15_p15 RrC15_p5 RrC15_p6 RrC1605_p5 RrC1606_p3
RrC16073_p1 RrC16076_p1 RrC16086_p1 RrC16090_p1 RrC16091_p2 RrC1609_p2 RrC1609_p6 RrC160_p4 RrC160_p5 RrC16110_p1 RrC16114_p1 RrC16116_p2 RrC16125_p1 RrC1612_p3 RrC16146_p1 RrC16149_p1 RrC16166_p1 RrC16189_p1 RrC1618_p2 RrC16193_p2 RrC16195_p1 RrC1619_p2 RrC1620_p2 RrC1620_p3 RrC16243_p1
RrC16263_p1 RrC1627_p3 RrC16292_p1 RrC16301_p1 RrC16304_p2 RrC16312_p1 RrC16328_p1 RrC16336_p1 RrC1633_p3 RrC1635_p2 RrC163_p6 RrC16425_p2 RrC1642_p2 RrC16434_p1 RrC1643_p1 RrC1643_p2 RrC16451_p1 RrC16464_p1 RrC16466_p2 RrC16479_p2 RrC1647_p2 RrC16487_p1 RrC16487_p2 RrC16490_p1 RrC16491_p1
RrC16491_p2 RrC16497_p1 RrC164_p6 RrC164_p7 RrC1650_p3 RrC16521_p1 RrC16523_p1 RrC1652_p3 RrC1654_p3 RrC16566_p1 RrC16578_p1 RrC1657_p3 RrC1657_p4 RrC1659_p4 RrC16604_p1 RrC1660_p4 RrC1660_p5 RrC1660_p6 RrC1660_p7 RrC16619_p2 RrC1661_p3 RrC16621_p1 RrC1663_p1 RrC1664_p3 RrC16657_p1
RrC16705_p2 RrC1672_p3 RrC16737_p1 RrC16758_p2 RrC16769_p1 RrC16779_p1 RrC1678_p2 RrC1678_p3 RrC16792_p2 RrC16793_p1 RrC167_p8 RrC16806_p1 RrC1680_p4 RrC16829_p1 RrC1682_p6 RrC16837_p2 RrC1686_p3 RrC16887_p1 RrC168_p2 RrC1691_p3 RrC1693_p3 RrC1697_p3 RrC1698_p4 RrC16992_p1 RrC16992_p2
RrC169_p10 RrC169_p11 RrC16_p13 RrC16_p7 RrC17005_p1 RrC17019_p1 RrC17048_p1 RrC17074_p1 RrC1707_p2 RrC17083_p1 RrC1708_p3 RrC1709_p3 RrC170_p2 RrC1711_p2 RrC1712_p5 RrC17136_p1 RrC17138_p2 RrC17165_p1 RrC1717_p4 RrC1717_p5 RrC1719_p4 RrC171_p6 RrC17203_p1 RrC17208_p1 RrC1721_p2
RrC17244_p1 RrC17259_p3 RrC17264_p2 RrC17280_p1 RrC17288_p1 RrC1729_p3 RrC17316_p1 RrC1731_p3 RrC17325_p1 RrC17325_p2 RrC17356_p1 RrC1735_p1 RrC17364_p1 RrC1739_p5 RrC173_p12 RrC173_p2 RrC17411_p1 RrC1742_p7 RrC1743_p4 RrC1743_p6 RrC17444_p1 RrC1746_p1 RrC1746_p3 RrC17472_p1 RrC17472_p2
RrC174_p4 RrC174_p6 RrC174_p7 RrC174_p8 RrC174_p9 RrC17502_p1 RrC1750_p1 RrC1750_p3 RrC17511_p1 RrC17516_p1 RrC17518_p2 RrC17525_p1 RrC1755_p1 RrC1755_p5 RrC1756_p1 RrC1756_p2 RrC1757_p4 RrC1757_p5 RrC1758_p5 RrC1758_p8 RrC17600_p1 RrC1760_p1 RrC1760_p2 RrC17649_p1 RrC17659_p1
RrC17665_p1 RrC17675_p1 RrC17697_p1 RrC17697_p2 RrC1769_p1 RrC1770_p5 RrC17712_p1 RrC17717_p1 RrC17727_p1 RrC1772_p4 RrC17737_p1 RrC17737_p2 RrC1774_p3 RrC1775_p3 RrC1777_p4 RrC1778_p1 RrC1778_p3 RrC17801_p1 RrC1780_p1 RrC17816_p2 RrC17833_p1 RrC17834_p1 RrC17860_p1 RrC17871_p1 RrC1787_p4
RrC1789_p1 RrC1789_p6 RrC178_p9 RrC17912_p1 RrC17922_p1 RrC17934_p1 RrC17951_p1 RrC17951_p2 RrC17964_p1 RrC1797_p1 RrC1798_p5 RrC179_p4 RrC17_p9 RrC18003_p1 RrC18028_p1 RrC1803_p1 RrC1804_p4 RrC18057_p2 RrC1807_p2 RrC18117_p1 RrC18135_p1 RrC1815_p3 RrC1815_p5 RrC18171_p1 RrC18180_p1
RrC18181_p1 RrC1818_p2 RrC1818_p3 RrC1819_p1 RrC181_p10 RrC18221_p1 RrC1822_p1 RrC1822_p2 RrC1822_p3 RrC1823_p2 RrC1824_p2 RrC18255_p2 RrC18258_p1 RrC1826_p3 RrC18275_p1 RrC1827_p5 RrC18296_p1 RrC1829_p6 RrC182_p4 RrC18312_p1 RrC18312_p2 RrC18327_p1 RrC1832_p5 RrC1836_p6 RrC18398_p1
RrC18398_p2 RrC183_p8 RrC18408_p1 RrC18425_p2 RrC18429_p1 RrC1842_p3 RrC1844_p1 RrC18458_p1 RrC1847_p2 RrC18497_p1 RrC184_p3 RrC18516_p1 RrC1851_p2 RrC1852_p4 RrC18537_p1 RrC18539_p1 RrC1853_p1 RrC1856_p1 RrC18607_p1 RrC18649_p1 RrC18675_p1 RrC18690_p2 RrC186_p1 RrC18747_p2 RrC18754_p1
RrC1878_p3 RrC18791_p1 RrC18792_p1 RrC1879_p3 RrC187_p6 RrC18805_p1 RrC1882_p1 RrC18846_p1 RrC18846_p2 RrC1884_p6 RrC18862_p1 RrC18864_p1 RrC18868_p1 RrC1886_p1 RrC18878_p1 RrC1887_p1 RrC1887_p3 RrC1887_p4 RrC188_p7 RrC188_p8 RrC18904_p1 RrC18921_p1 RrC1894_p2 RrC18955_p1 RrC18977_p1
RrC18984_p1 RrC18984_p2 RrC18986_p1 RrC18998_p1 RrC189_p1 RrC18_p2 RrC19007_p1 RrC1904_p5 RrC1905_p3 RrC19074_p1 RrC19078_p2 RrC1909_p1 RrC190_p1 RrC190_p2 RrC1911_p5 RrC19120_p1 RrC19124_p1 RrC19125_p1 RrC1914_p1 RrC1916_p1 RrC1919_p4 RrC191_p3 RrC19206_p1 RrC19212_p1 RrC19222_p1
RrC19227_p1 RrC1922_p3 RrC1922_p4 RrC19234_p1 RrC19234_p2 RrC192_p10 RrC192_p7 RrC1931_p1 RrC19320_p1 RrC19348_p1 RrC1935_p2 RrC1937_p3 RrC193_p8 RrC19400_p1 RrC1940_p3 RrC1941_p3 RrC19433_p1 RrC19442_p1 RrC19460_p2 RrC1946_p4 RrC19474_p1 RrC19479_p1 RrC1947_p3 RrC19481_p1 RrC1948_p2
RrC19505_p1 RrC19508_p1 RrC1950_p2 RrC1951_p1 RrC1951_p2 RrC1953_p3 RrC1953_p4 RrC1956_p6 RrC1959_p4 RrC195_p3 RrC1962_p1 RrC1964_p1 RrC1964_p2 RrC19651_p1 RrC19662_p1 RrC1966_p3 RrC1966_p4 RrC19684_p1 RrC19687_p1 RrC19701_p1 RrC1971_p2 RrC1972_p1 RrC19732_p1 RrC19737_p2 RrC19747_p1
RrC1976_p2 RrC197_p8 RrC19800_p2 RrC19805_p1 RrC1980_p7 RrC1981_p5 RrC19826_p1 RrC1983_p4 RrC19842_p1 RrC1984_p3 RrC19853_p1 RrC1987_p5 RrC198_p10 RrC198_p5 RrC198_p6 RrC198_p7 RrC1990_p1 RrC1992_p2 RrC19931_p1 RrC1993_p3 RrC19977_p1 RrC1998_p1 RrC199_p4 RrC199_p9 RrC19_p7
RrC1_p12 RrC1_p16 RrC1_p21 RrC20018_p1 RrC2001_p2 RrC2001_p5 RrC20029_p2 RrC2002_p4 RrC20030_p1 RrC2003_p3 RrC2004_p2 RrC2008_p7 RrC20098_p1 RrC20112_p2 RrC20115_p2 RrC2013_p3 RrC2013_p4 RrC2018_p1 RrC2018_p3 RrC20235_p1 RrC20249_p1 RrC2024_p1 RrC2024_p4 RrC20250_p1 RrC202_p1
RrC2030_p5 RrC2030_p6 RrC20317_p1 RrC2031_p1 RrC2031_p2 RrC2034_p2 RrC2036_p2 RrC20376_p1 RrC203_p2 RrC20413_p1 RrC20498_p1 RrC20502_p1 RrC20528_p1 RrC20531_p1 RrC2055_p6 RrC2055_p7 RrC20585_p1 RrC2058_p1 RrC2058_p3 RrC205_p1 RrC205_p10 RrC2060_p3 RrC20627_p1 RrC2063_p1 RrC20649_p1
RrC20661_p1 RrC20679_p1 RrC2067_p5 RrC2068_p3 RrC2068_p4 RrC20701_p1 RrC2070_p1 RrC20718_p1 RrC20718_p2 RrC20729_p1 RrC2073_p3 RrC20740_p1 RrC20745_p1 RrC2074_p5 RrC2075_p3 RrC2076_p2 RrC20813_p1 RrC2083_p2 RrC2083_p3 RrC20854_p1 RrC20866_p1 RrC2086_p3 RrC2088_p1 RrC20897_p1 RrC208_p5
RrC20908_p1 RrC2090_p1 RrC2090_p5 RrC2092_p5 RrC2093_p3 RrC2093_p4 RrC2095_p5 RrC2096_p3 RrC2096_p4 RrC2097_p2 RrC2098_p3 RrC209_p6 RrC21008_p1 RrC2100_p1 RrC2100_p4 RrC21013_p1 RrC2101_p2 RrC2102_p4 RrC2104_p3 RrC2104_p4 RrC21076_p1 RrC2108_p2 RrC2108_p4 RrC2109_p2 RrC210_p12
RrC2110_p3 RrC21122_p1 RrC2115_p4 RrC2116_p2 RrC2117_p2 RrC21195_p1 RrC2121_p2 RrC21220_p1 RrC21224_p2 RrC2123_p2 RrC21254_p1 RrC2125_p5 RrC21262_p1 RrC21263_p1 RrC2126_p3 RrC21272_p1 RrC2129_p3 RrC21301_p2 RrC21317_p1 RrC21319_p1 RrC2131_p1 RrC2131_p2 RrC2132_p4 RrC21342_p1 RrC21372_p1
RrC213_p3 RrC213_p4 RrC213_p9 RrC21414_p1 RrC2144_p1 RrC2144_p2 RrC21465_p1 RrC2146_p4 RrC2146_p5 RrC2149_p1 RrC214_p5 RrC214_p6 RrC21521_p1 RrC21537_p1 RrC2153_p2 RrC21540_p1 RrC21557_p1 RrC21561_p1 RrC21561_p2 RrC21564_p1 RrC21564_p2 RrC2157_p3 RrC21582_p1 RrC21592_p1 RrC215_p1
RrC21618_p1 RrC2161_p2 RrC21645_p1 RrC21647_p1 RrC2165_p2 RrC2167_p1 RrC21691_p1 RrC21704_p1 RrC21704_p2 RrC2172_p3 RrC21753_p1 RrC21760_p1 RrC21783_p1 RrC2181_p6 RrC21826_p1 RrC21836_p1 RrC2183_p1 RrC2183_p2 RrC2184_p1 RrC21883_p1 RrC21894_p1 RrC21897_p1 RrC218_p1 RrC218_p12 RrC2190_p4
RrC21927_p1 RrC2193_p2 RrC21948_p1 RrC2196_p2 RrC21973_p1 RrC21980_p1 RrC21986_p1 RrC2199_p1 RrC219_p1 RrC219_p2 RrC21_p10 RrC21_p5 RrC21_p9 RrC22006_p1 RrC22009_p1 RrC2203_p2 RrC22041_p1 RrC2204_p2 RrC2205_p5 RrC22060_p2 RrC22067_p1 RrC22069_p1 RrC22120_p1 RrC2213_p2 RrC22150_p1
RrC2215_p3 RrC2218_p3 RrC22202_p1 RrC2220_p1 RrC2222_p4 RrC22251_p1 RrC22257_p1 RrC2228_p1 RrC2231_p3 RrC2233_p3 RrC2234_p3 RrC22350_p1 RrC22355_p1 RrC2237_p1 RrC22380_p1 RrC22393_p1 RrC223_p1 RrC22411_p1 RrC2249_p3 RrC22509_p1 RrC2253_p1 RrC2254_p2 RrC2254_p7 RrC22568_p1 RrC2258_p2
RrC2259_p5 RrC2260_p4 RrC22614_p1 RrC2267_p4 RrC2269_p2 RrC2269_p5 RrC2271_p3 RrC22745_p1 RrC2277_p1 RrC22785_p1 RrC2278_p5 RrC2279_p4 RrC227_p3 RrC22846_p1 RrC2287_p1 RrC2287_p3 RrC2287_p4 RrC228_p10 RrC22912_p1 RrC22913_p1 RrC2292_p3 RrC2292_p6 RrC2293_p3 RrC2294_p1 RrC2295_p3
RrC2296_p1 RrC22974_p1 RrC22989_p1 RrC2298_p2 RrC22994_p1 RrC2299_p1 RrC229_p5 RrC2300_p4 RrC23035_p1 RrC23067_p1 RrC2306_p1 RrC2307_p1 RrC2307_p2 RrC23081_p1 RrC230_p1 RrC23107_p1 RrC23120_p1 RrC23137_p1 RrC2313_p4 RrC23141_p1 RrC23147_p2 RrC2315_p7 RrC2316_p3 RrC23189_p1 RrC23190_p1
RrC23218_p1 RrC23220_p1 RrC23267_p1 RrC2330_p3 RrC2332_p4 RrC2333_p3 RrC2333_p4 RrC2334_p3 RrC2335_p3 RrC23368_p1 RrC23381_p1 RrC23392_p1 RrC233_p2 RrC233_p4 RrC23405_p1 RrC2341_p2 RrC2341_p3 RrC2344_p3 RrC23459_p2 RrC2346_p6 RrC2347_p1 RrC2353_p2 RrC2354_p2 RrC23550_p1 RrC23567_p1
RrC2356_p2 RrC23589_p1 RrC235_p2 RrC23600_p1 RrC2360_p1 RrC23610_p1 RrC23642_p1 RrC2364_p2 RrC2364_p3 RrC23650_p1 RrC2365_p2 RrC23672_p2 RrC23732_p1 RrC23761_p1 RrC23764_p1 RrC23776_p1 RrC2378_p4 RrC237_p4 RrC23810_p1 RrC2381_p2 RrC23820_p1 RrC2383_p2 RrC2383_p4 RrC23852_p1 RrC23855_p1
RrC23883_p1 RrC23889_p1 RrC2389_p1 RrC23904_p1 RrC23906_p1 RrC23925_p1 RrC2393_p5 RrC23940_p1 RrC2395_p4 RrC2397_p4 RrC23_p13 RrC23_p14 RrC23_p4 RrC24034_p1 RrC2403_p1 RrC2403_p3 RrC2404_p2 RrC24059_p1 RrC24061_p1 RrC24070_p1 RrC2407_p5 RrC2409_p4 RrC24124_p1 RrC2412_p3 RrC2412_p4
RrC2413_p3 RrC2413_p4 RrC24145_p1 RrC2417_p5 RrC2418_p3 RrC2420_p1 RrC24254_p2 RrC2426_p1 RrC24288_p1 RrC2430_p2 RrC2432_p1 RrC2432_p3 RrC24330_p1 RrC24333_p1 RrC2433_p3 RrC24347_p1 RrC24357_p1 RrC24376_p1 RrC243_p1 RrC2440_p2 RrC2447_p1 RrC24489_p1 RrC244_p2 RrC244_p4 RrC24521_p1
RrC2452_p4 RrC24569_p1 RrC2458_p3 RrC2458_p6 RrC2459_p1 RrC245_p5 RrC2461_p3 RrC2461_p4 RrC2467_p2 RrC246_p2 RrC246_p4 RrC246_p5 RrC24707_p1 RrC24713_p1 RrC24723_p1 RrC24740_p1 RrC24749_p1 RrC2474_p2 RrC2479_p2 RrC2481_p3 RrC24825_p1 RrC2482_p3 RrC2482_p4 RrC24893_p1 RrC2490_p1
RrC2492_p1 RrC2495_p2 RrC24970_p1 RrC24974_p1 RrC24979_p1 RrC249_p2 RrC249_p6 RrC24_p3 RrC25034_p1 RrC2504_p2 RrC2506_p1 RrC25081_p1 RrC250_p3 RrC250_p6 RrC2511_p2 RrC2512_p1 RrC251_p2 RrC2520_p3 RrC25227_p1 RrC2524_p1 RrC25336_p1 RrC25365_p1 RrC2536_p2 RrC2537_p4 RrC253_p1
RrC2542_p3 RrC2544_p2 RrC2545_p3 RrC2546_p4 RrC2548_p3 RrC254_p7 RrC254_p8 RrC25533_p1 RrC25533_p2 RrC25550_p1 RrC25567_p1 RrC2556_p2 RrC25591_p1 RrC25596_p1 RrC25625_p1 RrC2562_p2 RrC25633_p1 RrC2566_p3 RrC2569_p3 RrC25728_p1 RrC25730_p1 RrC25741_p1 RrC2575_p1 RrC25768_p1 RrC2576_p4
RrC2576_p5 RrC25792_p1 RrC2579_p2 RrC257_p1 RrC257_p10 RrC257_p5 RrC2581_p1 RrC2581_p2 RrC2582_p2 RrC2583_p1 RrC2584_p2 RrC2589_p2 RrC2589_p4 RrC2589_p5 RrC258_p3 RrC25908_p1 RrC2591_p1 RrC2592_p1 RrC25931_p1 RrC2593_p3 RrC25994_p2 RrC259_p4 RrC25_p4 RrC25_p5 RrC2600_p6
RrC2603_p3 RrC2604_p2 RrC2604_p3 RrC26050_p1 RrC2606_p2 RrC2608_p2 RrC26091_p1 RrC26108_p1 RrC26123_p1 RrC2612_p1 RrC26138_p1 RrC2613_p1 RrC2614_p5 RrC2615_p1 RrC26162_p1 RrC26193_p2 RrC2619_p1 RrC261_p4 RrC26209_p1 RrC2620_p3 RrC26219_p1 RrC2625_p6 RrC26286_p1 RrC2628_p1 RrC262_p9
RrC2630_p2 RrC2630_p3 RrC26324_p1 RrC2632_p3 RrC26344_p1 RrC26357_p1 RrC26360_p1 RrC2636_p5 RrC26376_p1 RrC26382_p1 RrC2640_p2 RrC2644_p2 RrC2645_p1 RrC2647_p2 RrC2647_p3 RrC26483_p1 RrC26490_p1 RrC26516_p1 RrC2651_p1 RrC26547_p1 RrC26591_p1 RrC2663_p5 RrC26647_p1 RrC26685_p2 RrC26695_p1
RrC2669_p3 RrC266_p3 RrC2673_p2 RrC26765_p1 RrC267_p7 RrC2685_p1 RrC26860_p1 RrC2688_p1 RrC2690_p2 RrC2691_p1 RrC2691_p2 RrC26936_p1 RrC2694_p1 RrC2694_p2 RrC26964_p1 RrC2697_p3 RrC2697_p6 RrC269_p1 RrC26_p11 RrC27014_p1 RrC27015_p1 RrC27015_p2 RrC2705_p2 RrC2707_p1 RrC270_p3
RrC27111_p1 RrC2713_p5 RrC2713_p6 RrC2716_p1 RrC271_p2 RrC27218_p1 RrC2726_p3 RrC2727_p1 RrC272_p10 RrC272_p2 RrC272_p9 RrC27312_p1 RrC2731_p1 RrC27323_p1 RrC27369_p1 RrC2736_p2 RrC27441_p1 RrC27448_p1 RrC2744_p2 RrC2746_p2 RrC2747_p2 RrC27524_p1 RrC27577_p1 RrC2759_p3 RrC275_p1
RrC27608_p1 RrC27623_p1 RrC27658_p1 RrC276_p3 RrC2770_p2 RrC27713_p1 RrC27727_p1 RrC27732_p1 RrC2773_p3 RrC2776_p1 RrC2779_p1 RrC2779_p2 RrC27801_p1 RrC2786_p1 RrC2786_p3 RrC2791_p4 RrC2793_p1 RrC2793_p2 RrC2798_p2 RrC279_p5 RrC279_p6 RrC28046_p1 RrC2806_p2 RrC2806_p5 RrC28152_p1
RrC28167_p1 RrC2816_p1 RrC2816_p2 RrC2818_p2 RrC2819_p5 RrC281_p2 RrC281_p6 RrC281_p8 RrC281_p9 RrC28205_p1 RrC2822_p3 RrC2823_p4 RrC2824_p2 RrC2828_p3 RrC28316_p1 RrC2832_p1 RrC2832_p3 RrC28388_p1 RrC283_p10 RrC283_p7 RrC283_p8 RrC283_p9 RrC2842_p1 RrC28453_p1 RrC28482_p1
RrC2848_p3 RrC2848_p4 RrC284_p3 RrC28545_p1 RrC2854_p4 RrC2856_p5 RrC28584_p1 RrC2858_p2 RrC28604_p1 RrC2862_p2 RrC2864_p2 RrC28669_p1 RrC2866_p3 RrC28672_p1 RrC286_p7 RrC286_p8 RrC286_p9 RrC2870_p1 RrC2871_p1 RrC28757_p2 RrC2875_p2 RrC28768_p1 RrC2877_p1 RrC2883_p2 RrC28848_p1
RrC2884_p2 RrC2893_p3 RrC28968_p1 RrC28988_p1 RrC2899_p4 RrC289_p7 RrC28_p11 RrC28_p12 RrC29018_p1 RrC2902_p3 RrC2903_p1 RrC2904_p1 RrC29067_p1 RrC2906_p3 RrC2906_p4 RrC29074_p1 RrC2907_p1 RrC290_p7 RrC2912_p1 RrC2912_p5 RrC29151_p1 RrC2921_p1 RrC29242_p1 RrC2924_p3 RrC29256_p2
RrC2926_p1 RrC292_p10 RrC292_p5 RrC2930_p1 RrC2935_p3 RrC2935_p4 RrC2935_p6 RrC2937_p4 RrC2938_p3 RrC293_p2 RrC293_p6 RrC2942_p2 RrC2944_p1 RrC2944_p2 RrC2944_p4 RrC2945_p2 RrC2945_p3 RrC2949_p2 RrC294_p1 RrC294_p7 RrC29508_p1 RrC29514_p1 RrC29517_p1 RrC2952_p1 RrC29548_p1

Regulon: RrC9797_p1 targets
